IMP biosynthesis via de novo pathway in Geodermatophilus aquaeductus

Class: Purine metabolism. Proteins placed by automatic annotation (unreviewed entries).

Sub-pathway: IMP from 5-formamido-1-(5-phospho-D-ribosyl)imidazole-4-carboxamide
Step 1 of 1: IMP cyclohydrolase (EC 3.5.4.10); phosphoribosylaminoimidazolecarboxamide formyltransferase (EC 2.1.2.3). Genes: purH (SAMN06273567_101112, A0A521AGX3)
  IMP + H2O = 5-formamido-1-(5-phospho-D-ribosyl)imidazole-4-carboxamide [RHEA:18445]
  (6R)-10-formyltetrahydrofolate + 5-amino-1-(5-phospho-beta-D-ribosyl)imidazole-4-carboxamide = 5-formamido-1-(5-phospho-D-ribosyl)imidazole-4-carboxamide + (6S)-5,6,7,8-tetrahydrofolate [RHEA:22192]

Sub-pathway: N(1)-(5-phospho-D-ribosyl)glycinamide from 5-phospho-alpha-D-ribose 1-diphosphate
Step 1 of 2: amidophosphoribosyltransferase (EC 2.4.2.14). Genes: purF (SAMN06273567_101433, A0A521AXY8)
  5-phospho-beta-D-ribosylamine + L-glutamate + diphosphate = 5-phospho-alpha-D-ribose 1-diphosphate + L-glutamine + H2O [RHEA:14905]
Step 2 of 2: phosphoribosylamine--glycine ligase (EC 6.3.4.13). Genes: purD (SAMN06273567_101447, A0A521AYK6)
  5-phospho-beta-D-ribosylamine + glycine + ATP = N(1)-(5-phospho-beta-D-ribosyl)glycinamide + ADP + phosphate + H(+) [RHEA:17453]

Sub-pathway: N(2)-formyl-N(1)-(5-phospho-D-ribosyl)glycinamide from N(1)-(5-phospho-D-ribosyl)glycinamide (10-formyl THF route)
Step 1 of 1: phosphoribosylglycinamide formyltransferase 1 (EC 2.1.2.2). Genes: purN (SAMN06273567_101113, A0A521AH05)
  N(1)-(5-phospho-beta-D-ribosyl)glycinamide + (6R)-10-formyltetrahydrofolate = N(2)-formyl-N(1)-(5-phospho-beta-D-ribosyl)glycinamide + (6S)-5,6,7,8-tetrahydrofolate + H(+) [RHEA:15053]

Sub-pathway: 5-amino-1-(5-phospho-D-ribosyl)imidazole from N(2)-formyl-N(1)-(5-phospho-D-ribosyl)glycinamide
Step 1 of 2: phosphoribosylformylglycinamidine synthase (EC 6.3.5.3). Genes: purL (SAMN06273567_101440, A0A521AYC1), purS (SAMN06273567_101442, A0A521AYD2)
  N(2)-formyl-N(1)-(5-phospho-beta-D-ribosyl)glycinamide + L-glutamine + ATP + H2O = 2-formamido-N(1)-(5-O-phospho-beta-D-ribosyl)acetamidine + L-glutamate + ADP + phosphate + H(+) [RHEA:17129]
Step 1 of 2: phosphoribosylformylglycinamidine synthase (EC 6.3.5.3); glutaminase (EC 3.5.1.2). Genes: purQ (SAMN06273567_101441, A0A521AYG6)
  N(2)-formyl-N(1)-(5-phospho-beta-D-ribosyl)glycinamide + L-glutamine + ATP + H2O = 2-formamido-N(1)-(5-O-phospho-beta-D-ribosyl)acetamidine + L-glutamate + ADP + phosphate + H(+) [RHEA:17129]
  L-glutamine + H2O = L-glutamate + NH4(+) [RHEA:15889]
Step 2 of 2: phosphoribosylformylglycinamidine cyclo-ligase (EC 6.3.3.1). Genes: purM (SAMN06273567_101432, A0A521AY12)
  2-formamido-N(1)-(5-O-phospho-beta-D-ribosyl)acetamidine + ATP = 5-amino-1-(5-phospho-beta-D-ribosyl)imidazole + ADP + phosphate + H(+) [RHEA:23032]

Sub-pathway: 5-amino-1-(5-phospho-D-ribosyl)imidazole-4-carboxylate from 5-amino-1-(5-phospho-D-ribosyl)imidazole (N5-CAIR route)
Step 1 of 2: 5-(carboxyamino)imidazole ribonucleotide synthase (EC 6.3.4.18). Genes: purK (SAMN06273567_10135, A0A521AD82)
  5-amino-1-(5-phospho-beta-D-ribosyl)imidazole + hydrogencarbonate + ATP = 5-carboxyamino-1-(5-phospho-D-ribosyl)imidazole + ADP + phosphate + 2 H(+) [RHEA:19317]
Step 2 of 2: 5-(carboxyamino)imidazole ribonucleotide mutase (EC 5.4.99.18). Genes: purE (SAMN06273567_10134, A0A521ACW3)
  5-carboxyamino-1-(5-phospho-D-ribosyl)imidazole + H(+) = 5-amino-1-(5-phospho-D-ribosyl)imidazole-4-carboxylate [RHEA:13193]

Sub-pathway: 5-amino-1-(5-phospho-D-ribosyl)imidazole-4-carboxamide from 5-amino-1-(5-phospho-D-ribosyl)imidazole-4-carboxylate
Step 1 of 2: phosphoribosylaminoimidazolesuccinocarboxamide synthase (EC 6.3.2.6). Genes: purC (SAMN06273567_101444, A0A521AZD7)
  5-amino-1-(5-phospho-D-ribosyl)imidazole-4-carboxylate + L-aspartate + ATP = (2S)-2-[5-amino-1-(5-phospho-beta-D-ribosyl)imidazole-4-carboxamido]succinate + ADP + phosphate + 2 H(+) [RHEA:22628]
Step 2 of 2: adenylosuccinate lyase (EC 4.3.2.2). Genes: SAMN06273567_101445 (A0A521AYL9)
  N(6)-(1,2-dicarboxyethyl)-AMP = fumarate + AMP [RHEA:16853]
  (2S)-2-[5-amino-1-(5-phospho-beta-D-ribosyl)imidazole-4-carboxamido]succinate = 5-amino-1-(5-phospho-beta-D-ribosyl)imidazole-4-carboxamide + fumarate [RHEA:23920]

Sub-pathway: formate from 10-formyl-5,6,7,8-tetrahydrofolate
Step 1 of 1: formyltetrahydrofolate deformylase (EC 3.5.1.10). Genes: purU (SAMN06273567_108117, A0A521FE65), purU (SAMN06273567_11553, A0A521FS71)
  (6R)-10-formyltetrahydrofolate + H2O = (6S)-5,6,7,8-tetrahydrofolate + formate + H(+) [RHEA:19833]
